Pathway: Ubiquinone and other terpenoid-quinone biosynthesis - Salinivibrio proteolyticus
KEGG pathway spro00130
Organism: Salinivibrio proteolyticus (Prokaryotes > Bacteria > other Gammaproteobacteria > Salinivibrio)
The steps and any description are KEGG's general ones. This genome's genes are matched to them by orthology.
Class: Metabolism > Metabolism of cofactors and vitamins

## Menaquinone biosynthesis, chorismate (+ polyprenyl-PP) => menaquinol (module M00116, complete in this genome)
Step 1: Chorismate <=> Isochorismate (R01717, EC 5.4.4.2). Catalysed by isochorismate synthase: N7E60_04760; menaquinone-specific isochorismate synthase: N7E60_10370.
Step 2: Isochorismate => 2-Succinyl-5-enolpyruvyl-6-hydroxy-3-cyclohexene-1-carboxylate. Isochorismate + 2-Oxoglutarate <=> 2-Succinyl-5-enolpyruvyl-6-hydroxy-3-cyclohexene-1-carboxylate + CO2 (R08165, EC 2.2.1.9). Catalysed by 2-succinyl-5-enolpyruvyl-6-hydroxy-3-cyclohexene-1-carboxylate synthase: menD (N7E60_10365).
Step 3: 2-Succinyl-5-enolpyruvyl-6-hydroxy-3-cyclohexene-1-carboxylate => (1R,6R)-6-Hydroxy-2-succinylcyclohexa-2,4-diene-1-carboxylate. 2-Succinyl-5-enolpyruvyl-6-hydroxy-3-cyclohexene-1-carboxylate <=> (1R,6R)-6-Hydroxy-2-succinylcyclohexa-2,4-diene-1-carboxylate + Pyruvate (R08166, EC 4.2.99.20). Catalysed by 2-succinyl-6-hydroxy-2,4-cyclohexadiene-1-carboxylate synthase: menH (N7E60_10360).
Step 4: (1R,6R)-6-Hydroxy-2-succinylcyclohexa-2,4-diene-1-carboxylate => 2-Succinylbenzoate. 2-Succinylbenzoate + H2O <=> (1R,6R)-6-Hydroxy-2-succinylcyclohexa-2,4-diene-1-carboxylate (R04031, EC 4.2.1.113). Catalysed by o-succinylbenzoate synthase: menC (N7E60_10350).
Step 5: 2-Succinylbenzoate => 2-Succinylbenzoyl-CoA. ATP + 2-Succinylbenzoate + CoA <=> AMP + Diphosphate + 2-Succinylbenzoyl-CoA (R04030, EC 6.2.1.26). Catalysed by o-succinylbenzoate---CoA ligase: N7E60_10345.
Step 6: 2-Succinylbenzoyl-CoA <=> 1,4-Dihydroxy-2-naphthoyl-CoA. 2-Succinylbenzoyl-CoA <=> 1,4-Dihydroxy-2-naphthoyl-CoA + H2O (R07263, EC 4.1.3.36). Catalysed by naphthoate synthase: menB (N7E60_10355).
Step 7: 1,4-Dihydroxy-2-naphthoyl-CoA => 1,4-Dihydroxy-2-naphthoate. 1,4-Dihydroxy-2-naphthoyl-CoA + H2O <=> 1,4-Dihydroxy-2-naphthoate + CoA (R07262, EC 3.1.2.28). Catalysed by 1,4-dihydroxy-2-naphthoyl-CoA hydrolase: N7E60_15765.
Step 8: 1,4-Dihydroxy-2-naphthoate + all-trans-Polyprenyl diphosphate => Demethylmenaquinol. all-trans-Polyprenyl diphosphate + 1,4-Dihydroxy-2-naphthoate <=> Demethylmenaquinol + Diphosphate + CO2 (R10757, EC 2.5.1.74). Catalysed by 1,4-dihydroxy-2-naphthoate polyprenyltransferase: N7E60_01090.
Step 9: Demethylmenaquinol => Menaquinol. Demethylmenaquinol + S-Adenosyl-L-methionine <=> Menaquinol + S-Adenosyl-L-homocysteine (R09736, EC 2.1.1.163). Catalysed by demethylmenaquinone methyltransferase / 2-methoxy-6-polyprenyl-1,4-benzoquinol methylase: ubiE (N7E60_00210).

## Ubiquinone biosynthesis, prokaryotes, chorismate (+ polyprenyl-PP) => ubiquinol (module M00117, complete in this genome)
Step 1: Chorismate <=> 4-Hydroxybenzoate. 4-Hydroxybenzoate + Pyruvate <=> Chorismate (R01302, EC 4.1.3.40). Catalysed by chorismate lyase: N7E60_00495.
Step 2: 4-Hydroxybenzoate + all-trans-Polyprenyl diphosphate => 4-Hydroxy-3-polyprenylbenzoate. all-trans-Polyprenyl diphosphate + 4-Hydroxybenzoate <=> 4-Hydroxy-3-polyprenylbenzoate + Diphosphate (R05000, EC 2.5.1.39). Catalysed by 4-hydroxybenzoate polyprenyltransferase: ubiA (N7E60_00500).
Step 3: 4-Hydroxy-3-polyprenylbenzoate => 2-Polyprenylphenol. 2-Polyprenylphenol + CO2 <=> 4-Hydroxy-3-polyprenylbenzoate (R04985, EC 4.1.1.98). Catalysed by 4-hydroxy-3-polyprenylbenzoate decarboxylase: ubiD (N7E60_00330); flavin prenyltransferase: N7E60_12455.
Step 4: 2-Polyprenylphenol => 2-Polyprenyl-6-hydroxyphenol. 2-Polyprenylphenol + NADPH + H+ + Oxygen <=> 2-Polyprenyl-6-hydroxyphenol + NADP+ + H2O (R08768, EC 1.14.13.240). Catalysed by 2-polyprenylphenol 6-hydroxylase: N7E60_02825.
Step 5: 2-Polyprenyl-6-hydroxyphenol => 2-Polyprenyl-6-methoxyphenol. 2-Polyprenyl-6-hydroxyphenol + S-Adenosyl-L-methionine <=> 2-Polyprenyl-6-methoxyphenol + S-Adenosyl-L-homocysteine (R08769, EC 2.1.1.222). Catalysed by 2-polyprenyl-6-hydroxyphenyl methylase / 3-demethylubiquinone-9 3-methyltransferase: ubiG (N7E60_05450).
Step 6: 2-Polyprenyl-6-methoxyphenol => 2-Methoxy-6-all-trans-polyprenyl-1,4-benzoquinol. 2-Polyprenyl-6-methoxyphenol + Oxygen <=> 2-Methoxy-6-all-trans-polyprenyl-1,4-benzoquinol + H2O (R12658, EC 1.14.13.-). Catalysed by 2-octaprenyl-6-methoxyphenol hydroxylase: ubiH (N7E60_02820).
Step 7: 2-Methoxy-6-all-trans-polyprenyl-1,4-benzoquinol => 5-Methoxy-2-methyl-3-(all-trans-polyprenyl)benzene-1,4-diol. S-Adenosyl-L-methionine + 2-Methoxy-6-all-trans-polyprenyl-1,4-benzoquinol <=> S-Adenosyl-L-homocysteine + 5-Methoxy-2-methyl-3-(all-trans-polyprenyl)benzene-1,4-diol (R09737, EC 2.1.1.201). Catalysed by demethylmenaquinone methyltransferase / 2-methoxy-6-polyprenyl-1,4-benzoquinol methylase: ubiE.
Step 8: 5-Methoxy-2-methyl-3-(all-trans-polyprenyl)benzene-1,4-diol => 3-Demethylubiquinol. 5-Methoxy-2-methyl-3-(all-trans-polyprenyl)benzene-1,4-diol + Reduced acceptor + Oxygen <=> 3-Demethylubiquinol + Acceptor + H2O (R12067, EC 1.14.99.60). Catalysed by 3-demethoxyubiquinol 3-hydroxylase: N7E60_04105.
Step 9: 3-Demethylubiquinol => Ubiquinol. S-Adenosyl-L-methionine + 3-Demethylubiquinol <=> S-Adenosyl-L-homocysteine + Ubiquinol (R12657, EC 2.1.1.64). Catalysed by 2-polyprenyl-6-hydroxyphenyl methylase / 3-demethylubiquinone-9 3-methyltransferase: ubiG.

## Ubiquinone biosynthesis, O2-independent, prokaryotes, chorismate (+ polyprenyl-PP) => ubiquinol (module M00989, complete in this genome)
Step 1: Chorismate <=> 4-Hydroxybenzoate. Reaction R01302 (N7E60_00495), as in step 1 of module M00117.
Step 2: 4-Hydroxybenzoate + all-trans-Polyprenyl diphosphate => 4-Hydroxy-3-polyprenylbenzoate. Reaction R05000 (ubiA), as in step 2 of module M00117.
Step 3: 4-Hydroxy-3-polyprenylbenzoate => 2-Polyprenylphenol. Reaction R04985 (ubiD, N7E60_12455), as in step 3 of module M00117.
Step 4: 2-Polyprenylphenol => 2-Polyprenyl-6-hydroxyphenol. 2-Polyprenylphenol + Prephenate + Acceptor <=> 2-Polyprenyl-6-hydroxyphenol + Phenylpyruvate + CO2 + Reduced acceptor (R13439, EC 1.97.1.15). Catalysed by 2-(all-trans-polyprenyl)phenol 6-hydroxylase (prephenate) UbiU: N7E60_06005; 2-(all-trans-polyprenyl)phenol 6-hydroxylase (prephenate) UbiV: N7E60_06010.
Step 5: 2-Polyprenyl-6-hydroxyphenol => 2-Polyprenyl-6-methoxyphenol. Reaction R08769 (ubiG), as in step 5 of module M00117.
Step 6: 2-Polyprenyl-6-methoxyphenol => 2-Methoxy-6-all-trans-polyprenyl-1,4-benzoquinol. 2-Polyprenyl-6-methoxyphenol + Prephenate + Acceptor <=> 2-Methoxy-6-all-trans-polyprenyl-1,4-benzoquinol + Phenylpyruvate + CO2 + Reduced acceptor (R13440, EC 1.97.1.15). Catalysed by 2-(all-trans-polyprenyl)phenol 6-hydroxylase (prephenate) UbiU: N7E60_06005; 2-(all-trans-polyprenyl)phenol 6-hydroxylase (prephenate) UbiV: N7E60_06010.
Step 7: 2-Methoxy-6-all-trans-polyprenyl-1,4-benzoquinol => 5-Methoxy-2-methyl-3-(all-trans-polyprenyl)benzene-1,4-diol. Reaction R09737 (ubiE), as in step 7 of module M00117.
Step 8: 5-Methoxy-2-methyl-3-(all-trans-polyprenyl)benzene-1,4-diol => 3-Demethylubiquinol. 5-Methoxy-2-methyl-3-(all-trans-polyprenyl)benzene-1,4-diol + Prephenate + Acceptor <=> 3-Demethylubiquinol + Phenylpyruvate + CO2 + Reduced acceptor (R13441, EC 1.97.1.15). Catalysed by 2-(all-trans-polyprenyl)phenol 6-hydroxylase (prephenate) UbiU: N7E60_06005; 2-(all-trans-polyprenyl)phenol 6-hydroxylase (prephenate) UbiV: N7E60_06010.
Step 9: 3-Demethylubiquinol => Ubiquinol. Reaction R12657 (ubiG), as in step 9 of module M00117.

## Further reactions
  Phylloquinone => Phylloquinol. Phylloquinone + NADH + H+ <=> Phylloquinol + NAD+ (R03816, EC 1.6.5.2). Catalysed by NAD(P)H dehydrogenase (quinone): N7E60_02670, wrbA (N7E60_03930).
  Links 2-Polyprenyl-3-methyl-6-methoxy-1,4-benzoquinone and 2-Polyprenyl-3-methyl-5-hydroxy-6-methoxy-1,4-benzoquinone. 2-Polyprenyl-3-methyl-6-methoxy-1,4-benzoquinone + Reduced acceptor + Oxygen <=> 2-Polyprenyl-3-methyl-5-hydroxy-6-methoxy-1,4-benzoquinone + Acceptor + H2O (R08775, EC 1.14.13.-). Catalysed by 3-demethoxyubiquinol 3-hydroxylase: N7E60_04105.
  Menaquinone => Menaquinol. Menaquinone + H+ + NADH <=> Menaquinol + NAD+ (R02964, EC 1.6.5.2). Catalysed by NAD(P)H dehydrogenase (quinone): N7E60_02670, wrbA.
  3-(4-Hydroxyphenyl)pyruvate => Homogentisate. 3-(4-Hydroxyphenyl)pyruvate + Oxygen <=> Homogentisate + CO2 (R02521, EC 1.13.11.27). Catalysed by 4-hydroxyphenylpyruvate dioxygenase: hppD (N7E60_14085).
  2-Polyprenyl-6-methoxyphenol + Oxygen <=> 2-Polyprenyl-6-methoxy-1,4-benzoquinone + H2O (R08773, EC 1.14.13.-). Catalysed by 2-octaprenyl-6-methoxyphenol hydroxylase: ubiH.
  2-Polyprenyl-6-methoxy-1,4-benzoquinone + S-Adenosyl-L-methionine <=> 2-Polyprenyl-3-methyl-6-methoxy-1,4-benzoquinone + S-Adenosyl-L-homocysteine (R08774). Catalysed by demethylmenaquinone methyltransferase / 2-methoxy-6-polyprenyl-1,4-benzoquinol methylase: ubiE.

## Other genes on the map
  N7E60_06000: SCP2 sterol-binding domain-containing protein [K24843]

## Modules complete in this genome
  Menaquinone biosynthesis, chorismate (+ polyprenyl-PP) => menaquinol (M00116)
  Ubiquinone biosynthesis, prokaryotes, chorismate (+ polyprenyl-PP) => ubiquinol (M00117)
  Ubiquinone biosynthesis, O2-independent, prokaryotes, chorismate (+ polyprenyl-PP) => ubiquinol (M00989)
